Sec pathway in Acinetobacter baumannii ATCC 17978-VU

Genome GCF_001593425.2 (Gammaproteobacteria); 8 of 9 orthologous groups present.

- SecA, Preprotein translocase subunit SecA (COG0653): AUO97_RS03295 (WP_000881347.1, 907 aa)
- SecB, Preprotein translocase subunit SecB (COG1952): AUO97_RS10065 (WP_001288260.1, 152 aa)
- SecE, Preprotein translocase subunit SecE (COG0690): AUO97_RS08840 (WP_000063880.1, 146 aa)
- SecG, Protein translocase subunit SecG (COG1314): AUO97_RS09090 (WP_000555570.1, 109 aa)
- SecY, Preprotein translocase subunit SecY (COG0201): AUO97_RS04305 (WP_002000592.1, 439 aa)
- Srp, Signal recognition particle GTPase Srp/Ffh (COG0541): AUO97_RS11170 (WP_000460625.1, 469 aa)
- FtsY, Signal recognition particle GTPase FtsY (COG0552): AUO97_RS17500 (WP_001187342.1, 368 aa)
- YidC, Membrane protein insertase Oxa1/YidC/SpoIIIJ (COG0706): AUO97_RS07305 (WP_001188089.1, 586 aa)
Not found in this genome: Oxa1 (COG1422)
